Organism: Clathrospora elynae. Proteins placed by automatic annotation (unreviewed entries).

Member: galactokinase (EC 2.7.1.6). Genes: EJ02DRAFT_344761 (A0A6A5SQ54)
  alpha-D-galactose + ATP = alpha-D-galactose 1-phosphate + ADP + H(+) [RHEA:13553]
Member: UDP-glucose--hexose-1-phosphate uridylyltransferase (EC 2.7.7.12). Genes: EJ02DRAFT_451840 (A0A6A5SYF2)
  alpha-D-galactose 1-phosphate + UDP-alpha-D-glucose = alpha-D-glucose 1-phosphate + UDP-alpha-D-galactose [RHEA:13989]
Member: UDP-glucose 4-epimerase (EC 5.1.3.2). Genes: EJ02DRAFT_453718 (A0A6A5STC3)
  UDP-alpha-D-glucose = UDP-alpha-D-galactose [RHEA:22168]

Pathway: galactose metabolism (carbohydrate metabolism) in Clathrospora elynae.
